AGORA2 Bacillus massiliosenegalensis JC6: Glutamate metabolism
Organism: Bacillus massiliosenegalensis JC6
9 reactions and 10 genes.

reaction | equation | compartment | EC | gene rule | PMID
P5CD: 1-pyrroline-5-carboxylate dehydrogenase | 1-Pyrroline-5-carboxylate + 2 H2O + NAD+ → L-glutamate + H+ + NADH | cytosol | 1.5.1.12 | BMSHG_RS23155 or BMSHG_RS16180 | -
ABTAr: 4-aminobutyrate transaminase | 4-Aminobutanoate + 2-Oxoglutarate ⇌ L-glutamate + Succinic semialdehyde | cytosol | 2.6.1.19 | BMSHG_RS05105 or BMSHG_RS27115 | -
GLNS: Glutamine Synthetase | ATP + L-glutamate + Ammonium → ADP + L-glutamine + H+ + phosphate | cytosol | 6.3.1.2 | BMSHG_RS01610 | -
GLUN: glutaminase | L-glutamine + H2O → L-glutamate + Ammonium | cytosol | 1.4.1.13, 1.4.7.1, 3.5.1.2, 3.5.1.38, 4.3.3.6, 6.3.4.2, 6.3.5.2, 6.3.5.4, 6.3.5.5 | BMSHG_RS13870 | -
GLUDxi: glutamate dehydrogenase (NAD) | L-glutamate + H2O + NAD+ → 2-Oxoglutarate + H+ + NADH + Ammonium | cytosol | 1.4.1.4 | BMSHG_RS10105 | -
ALATA_D: D-alanine transaminase | 2-Oxoglutarate + D-alanine ⇌ D-Glutamate + Pyruvate | cytosol | 2.6.1.21 | BMSHG_RS01075 | -
GLUR: glutamate racemase | D-Glutamate ⇌ L-glutamate | cytosol | 5.1.1.3 | BMSHG_RS12185 | -
GLUOX: L-Glutamate:NADP+ oxidoreductase (transaminating) | 2 L-glutamate + NADP+ ⇌ 2-Oxoglutarate + L-glutamine + H+ + NADPH | cytosol | 1.4.1.13 | unknown gene and BMSHG_RS13420 | -
PUTA3: 1-pyrroline-5-carboxylate dehydrogenase | L-Glutamate 5-semialdehyde + H2O + NAD+ → L-glutamate + 2 H+ + NADH | cytosol | 1.5.1.12 | BMSHG_RS16180 or BMSHG_RS23155 | -